A KEGG organism pathway
Organism: Fructilactobacillus cliffordii (Prokaryotes > Bacteria > Bacilli > Fructilactobacillus)
Projected from a reference pathway through KEGG orthologs, so not all of it need apply to this organism.

Reactions:
* D-Fructose 6-phosphate <=> D-Mannose 6-phosphate. D-Mannose 6-phosphate <=> D-Fructose 6-phosphate (R00772, EC 5.3.1.8). Catalysed by mannose-6-phosphate isomerase: M3M38_05870.
* D-Fructose => D-Fructose 6-phosphate. ATP + D-Fructose <=> ADP + D-Fructose 6-phosphate (R00760, EC 2.7.1.4). Catalysed by fructokinase: M3M38_02125.
* D-Fructose 1,6-bisphosphate <=> D-Glyceraldehyde 3-phosphate. D-Fructose 1,6-bisphosphate <=> Glycerone phosphate + D-Glyceraldehyde 3-phosphate (R01068, EC 4.1.2.13). Catalysed by fructose-bisphosphate aldolase, class II: M3M38_04175.
* D-Glyceraldehyde 3-phosphate <=> Glycerone phosphate (R01015, EC 5.3.1.1). Catalysed by triosephosphate isomerase (TIM): tpiA (M3M38_02465).
* D-Fructose 1-phosphate <=> Glycerone phosphate + D-Glyceraldehyde (R02568, EC 4.1.2.13). Catalysed by fructose-bisphosphate aldolase, class II: M3M38_04175.

This pathway is Fructose and mannose metabolism - Fructilactobacillus cliffordii.
KEGG pathway fcli00051
Class: Metabolism > Carbohydrate metabolism
